Redox homeostasis > tocopherol biosynthesis > 4-hydroxyphenylpyruvate dioxygenase (HPPD)
Malus domestica, MapMan bin assignment (PLAZA 5.0)

Identifier: 10.6.2
Parent bin: Redox homeostasis > tocopherol biosynthesis

Genes assigned to this bin (4):
MD05G1024200 MD09G1148400 MD13G1156600 MD17G1134800
